# RNA biosynthesis > transcriptional regulation > bZIP  transcription factor superfamily > TGA transcription factor activity > transcriptional co-activator (BOP)

Organism: Tarenaya hassleriana
Source: MapMan bin assignment (PLAZA 5.0)

Genes assigned to this bin (3):
- THA.LOC104816455
- THA.LOC104803280
- THA.LOC104824419

Identifier: 15.5.4.4.2
Parent bin: RNA biosynthesis > transcriptional regulation > bZIP  transcription factor superfamily > TGA transcription factor activity
